Sec pathway in Methanimicrococcus sp. Es2

Genome GCF_032594435.1 (Euryarchaeota); 4 of 9 orthologous groups present.

- SecY, Preprotein translocase subunit SecY (COG0201): MmiEs2_RS08195 (WP_316559375.1, 494 aa)
- Srp, Signal recognition particle GTPase Srp/Ffh (COG0541): MmiEs2_RS07230 (WP_316559195.1, 455 aa)
- FtsY, Signal recognition particle GTPase FtsY (COG0552): MmiEs2_RS02740 (WP_316559907.1, 435 aa)
- Oxa1, Archaeal membrane insertase Oxa1/YidC (COG1422): MmiEs2_RS08205 (WP_316559377.1, 206 aa)
Not found in this genome: SecA (COG0653), SecB (COG1952), SecE (COG0690), SecG (COG1314), YidC (COG0706)
